A KEGG organism pathway
Organism: Sulfurovum lithotrophicum (Prokaryotes > Bacteria > Campylobacterota > Sulfurovum)
Derived from the reference map by orthology, which does not show that the pathway is active here.

Reaction sequence 1 (genes listed for only part of it):
(1) GTP => 2,5-Diamino-6-(5-phospho-D-ribosylamino)pyrimidin-4(3H)-one. GTP + 4 H2O <=> Formate + 2,5-Diamino-6-(5-phospho-D-ribosylamino)pyrimidin-4(3H)-one + 2 Orthophosphate (R00425, EC 3.5.4.25). Catalysed by GTP cyclohydrolase II: YH65_01760; 3,4-dihydroxy 2-butanone 4-phosphate synthase / GTP cyclohydrolase II: YH65_06045.
(2) 2,5-Diamino-6-(5-phospho-D-ribosylamino)pyrimidin-4(3H)-one => 5-Amino-6-(5'-phosphoribosylamino)uracil. 2,5-Diamino-6-(5-phospho-D-ribosylamino)pyrimidin-4(3H)-one + H2O <=> 5-Amino-6-(5'-phosphoribosylamino)uracil + Ammonia (R03459, EC 3.5.4.26). Catalysed by diaminohydroxyphosphoribosylaminopyrimidine deaminase / 5-amino-6-(5-phosphoribosylamino)uracil reductase: YH65_02155.
(3) 5-Amino-6-(5'-phosphoribosylamino)uracil => 5-Amino-6-(5'-phospho-D-ribitylamino)uracil. 5-Amino-6-(5'-phospho-D-ribitylamino)uracil + NADP+ <=> 5-Amino-6-(5'-phosphoribosylamino)uracil + NADPH + H+ (R03458, EC 1.1.1.193). Catalysed by diaminohydroxyphosphoribosylaminopyrimidine deaminase / 5-amino-6-(5-phosphoribosylamino)uracil reductase: YH65_02155.
(4) 5-Amino-6-(5'-phospho-D-ribitylamino)uracil => 5-Amino-6-(1-D-ribitylamino)uracil. Reaction R07280. No gene is listed for this step.
(5) New starting compound: D-Ribulose 5-phosphate => L-3,4-Dihydroxybutan-2-one 4-phosphate. D-Ribulose 5-phosphate <=> L-3,4-Dihydroxybutan-2-one 4-phosphate + Formate (R07281, EC 4.1.99.12). Catalysed by 3,4-dihydroxy 2-butanone 4-phosphate synthase / GTP cyclohydrolase II: YH65_06045.
(6) 5-Amino-6-(1-D-ribitylamino)uracil + L-3,4-Dihydroxybutan-2-one 4-phosphate => 6,7-Dimethyl-8-(D-ribityl)lumazine. 5-Amino-6-(1-D-ribitylamino)uracil + L-3,4-Dihydroxybutan-2-one 4-phosphate <=> 6,7-Dimethyl-8-(D-ribityl)lumazine + 2 H2O + Orthophosphate (R04457, EC 2.5.1.78). Catalysed by 6,7-dimethyl-8-ribityllumazine synthase: ribH (YH65_02475).
(7) 6,7-Dimethyl-8-(D-ribityl)lumazine => Riboflavin. 2 6,7-Dimethyl-8-(D-ribityl)lumazine <=> Riboflavin + 5-Amino-6-(1-D-ribitylamino)uracil (R00066, EC 2.5.1.9). Catalysed by riboflavin synthase: YH65_10030.
(8) Riboflavin => FMN. ATP + Riboflavin <=> ADP + FMN (R00549, EC 2.7.1.26). Catalysed by riboflavin kinase / FMN adenylyltransferase: YH65_08905.
(9) FMN => FAD. ATP + FMN <=> Diphosphate + FAD (R00161, EC 2.7.7.2). Catalysed by riboflavin kinase / FMN adenylyltransferase: YH65_08905.

Further reactions:
Dimethylallyl phosphate + Reduced FMN => Prenylated FMNH2. Dimethylallyl phosphate + Reduced FMN <=> Prenylated FMNH2 + Orthophosphate (R11225, EC 2.5.1.129). Catalysed by flavin prenyltransferase: YH65_06905.

Name of this pathway: Riboflavin metabolism - Sulfurovum lithotrophicum
KEGG pathway slh00740
Class: Metabolism > Metabolism of cofactors and vitamins
